MapMan bin: Enzyme classification > EC_5 isomerases > EC_5.3 intramolecular oxidoreductase
Species: Daucus carota
Database: MapMan bin assignment (PLAZA 5.0)
Identifier: 50.5.3
Parent bin: Enzyme classification > EC_5 isomerases

Genes assigned to this bin (2):
- DCAR_003699
- DCAR_017956
